# DNA replication - Thermodesulfobium narugense
KEGG pathway tnr03030
Organism: Thermodesulfobium narugense (Prokaryotes > Bacteria > Thermodesulfobiota > Thermodesulfobium)
The steps and any description are KEGG's general ones. This genome's genes are matched to them by orthology.
Only part of this genome's gene assignments is listed here.
Class: Genetic Information Processing > Replication and repair

[Genes]
Thena_0903: replicative DNA helicase [K02314; EC 5.6.2.3]
Thena_0272: DNA primase [K02316; EC 2.7.7.101]
Thena_0697: DNA polymerase III, alpha subunit [K02337; EC 2.7.7.7]
Thena_0002: DNA polymerase III, beta subunit [K02338; EC 2.7.7.7]
Thena_0246: DNA polymerase III, subunits gamma and tau [K02343; EC 2.7.7.7]
Thena_0982: Ribonuclease H [K03470; EC 3.1.26.4]
Thena_0446: ribonuclease HII/HIII [K03471; EC 3.1.26.4]
